Organism: Pseudomonas nabeulensis. Proteins placed by automatic annotation (unreviewed entries).

Sub-pathway: S-adenosyl-L-methionine from L-methionine
Step 1 of 1: methionine adenosyltransferase (EC 2.5.1.6). Genes: metK (DYL61_02140, A0A4Z0B9R4)
  L-methionine + ATP + H2O = S-adenosyl-L-methionine + phosphate + diphosphate [RHEA:21080]

Pathway: S-adenosyl-L-methionine biosynthesis (amino-acid biosynthesis) in Pseudomonas nabeulensis.
